MapMan bin: DNA damage response > nonhomologous end-joining (NHEJ) repair > protein ADP-ribosyltransferase (PARP3)
Species: Musa acuminata
Database: MapMan bin assignment (PLAZA 5.0)
Identifier: 14.4.4
Parent bin: DNA damage response > nonhomologous end-joining (NHEJ) repair

Genes assigned to this bin (1):
- Ma09_g08730
